A KEGG organism pathway
Organism: Camelus bactrianus (Bactrian camel) (Eukaryotes > Animals > Mammals > Artiodactyla)
Genes are placed on KEGG's reference pathway by orthology. The organism may not use every step.

Reactions
- Morphine (BAN) => Morphine-3-glucuronide. Morphine + UDP-glucuronate <=> Morphine-3-glucuronide + UDP (R08262, EC 2.4.1.17). Catalysed by glucuronosyltransferase: 105063571, 105063572, 105063909, 105063910, 105078894, UGT2A1 (105080417), 105080418.
- Morphine (BAN) => Morphine-6-glucuronide. Morphine + UDP-glucuronate <=> Morphine-6-glucuronide + UDP (R08263, EC 2.4.1.17). Catalysed by glucuronosyltransferase: 105063571, 105063572, 105063909, 105063910, 105078894, UGT2A1, 105080418.
- Codeine (USP) => Codeine-6-glucuronide. UDP-glucuronate + Codeine <=> UDP + Codeine-6-glucuronide (R08261, EC 2.4.1.17). Catalysed by glucuronosyltransferase: 105063571, 105063572, 105063909, 105063910, 105078894, UGT2A1, 105080418.
- Tamoxifen (INN) => Tamoxifen N-oxide. Tamoxifen + Oxygen + NADPH + H+ <=> Tamoxifen N-oxide + NADP+ + H2O (R08266, EC 1.14.13.8). Catalysed by dimethylaniline monooxygenase (N-oxide forming) / hypotaurine monooxygenase: 105068092, FMO4 (105070450), FMO1 (105070454), FMO2 (105070475), 105070489, FMO3 (105070500), FMO5 (105079461).
- Aldophosphamide => 4-Glutathionyl cyclophosphamide. Aldophosphamide + Glutathione <=> 4-Glutathionyl cyclophosphamide + H2O (R08280, EC 2.5.1.18). Catalysed by glutathione S-transferase: MGST1 (105062266), 105063655, 105063656, 105063657, GSTM4 (105063659), GSTM3 (105063660), MGST3 (105068047), MGST2 (105068693), 105069337, GSTT2 (105069338), 105069339, GSTO2 (105081676), GSTO1 (105081677), 105083867, GSTA4 (105083868), 105083931, 105083932; prostaglandin-H2 D-isomerase / glutathione transferase: HPGDS (105067880); glutathione S-transferase kappa 1: GSTK1 (105069712); glutathione S-transferase P: 105070345, 105070346.
- Aldophosphamide => Alcophosphamide. Aldophosphamide + NADH + H+ <=> Alcophosphamide + NAD+ (R08281, EC 1.1.1.1). Catalysed by S-(hydroxymethyl)glutathione dehydrogenase / alcohol dehydrogenase: ADH5 (105067889); alcohol dehydrogenase 1/7: 105067894; alcohol dehydrogenase 6: ADH6 (105067892); alcohol dehydrogenase 4: ADH4 (105067890).
- Aldophosphamide => Carboxyphosphamide. Aldophosphamide + NAD+ + H2O <=> Carboxyphosphamide + NADH + H+ (R08282, EC 1.2.1.5). Catalysed by aldehyde dehydrogenase (NAD(P)+): ALDH3A1 (105061653), 105070351, ALDH3B1 (105070352).
- Aldophosphamide => Carboxyphosphamide. Aldophosphamide + NADP+ + H2O <=> Carboxyphosphamide + NADPH + H+ (R08283, EC 1.2.1.5). Catalysed by aldehyde dehydrogenase (NAD(P)+): ALDH3A1, 105070351, ALDH3B1.
- Lidocaine (JP19/USP/INN) => Monoethylglycinexylidide. Lidocaine <=> Monoethylglycinexylidide (R08293, EC 1.14.14.1). Catalysed by cytochrome P450 family 1 subfamily A2: CYP1A2 (105069191).
- Lidocaine (JP19/USP/INN) => 3-Hydroxylidocaine. Lidocaine + NADPH + Oxygen + H+ <=> 3-Hydroxylidocaine + NADP+ + H2O (R08294, EC 1.14.14.1). Catalysed by cytochrome P450 family 1 subfamily A2: CYP1A2.
- Felbamate (USPINN) => p-Hydroxyfelbamate. Felbamate + NADPH + H+ + Oxygen <=> p-Hydroxyfelbamate + NADP+ + H2O (R08303, EC 1.14.14.-). Catalysed by cytochrome P450 family 2 subfamily E1: CYP2E1 (105067428).
- Felbamate (USPINN) => 2-Hydroxyfelbamate. Felbamate + NADPH + H+ + Oxygen <=> 2-Hydroxyfelbamate + NADP+ + H2O (R08304, EC 1.14.14.-). Catalysed by cytochrome P450 family 2 subfamily E1: CYP2E1.
- 2-Phenyl-1,3-propanediol monocarbamate => 3-Carbamoyl-2-phenylpropionaldehyde. 2-Phenyl-1,3-propanediol monocarbamate + NAD+ <=> 3-Carbamoyl-2-phenylpropionaldehyde + NADH + H+ (R08306, EC 1.1.1.1). Catalysed by S-(hydroxymethyl)glutathione dehydrogenase / alcohol dehydrogenase: ADH5; alcohol dehydrogenase 1/7: 105067894; alcohol dehydrogenase 6: ADH6; alcohol dehydrogenase 4: ADH4.
- 3-Carbamoyl-2-phenylpropionaldehyde => 3-Carbamoyl-2-phenylpropionic acid. 3-Carbamoyl-2-phenylpropionaldehyde + NAD+ + H2O <=> 3-Carbamoyl-2-phenylpropionic acid + NADH + H+ (R08307, EC 1.2.1.5). Catalysed by aldehyde dehydrogenase (NAD(P)+): ALDH3A1, 105070351, ALDH3B1.
- 4-Hydroxy-5-phenyltetrahydro-1,3-oxazin-2-one => 5-Phenyl-1,3-oxazinane-2,4-dione. 4-Hydroxy-5-phenyltetrahydro-1,3-oxazin-2-one + NAD+ <=> 5-Phenyl-1,3-oxazinane-2,4-dione + NADH + H+ (R08310, EC 1.1.1.1). Catalysed by S-(hydroxymethyl)glutathione dehydrogenase / alcohol dehydrogenase: ADH5; alcohol dehydrogenase 1/7: 105067894; alcohol dehydrogenase 6: ADH6; alcohol dehydrogenase 4: ADH4.
- Didemethylcitalopram => Citalopram aldehyde. Didemethylcitalopram + H2O + Oxygen <=> Citalopram aldehyde + Ammonia + Hydrogen peroxide (R08348, EC 1.4.3.4). Catalysed by monoamine oxidase: 105079347, MAOB (105079348).
- Citalopram aldehyde => Citalopram propionic acid. Citalopram aldehyde + H2O + Oxygen <=> Citalopram propionic acid + Hydrogen peroxide (R08349, EC 1.2.3.1). Catalysed by aldehyde oxidase: 105082310, 105082311, 105082336.
- Demethylcitalopram => Citalopram aldehyde. Demethylcitalopram + Oxygen + H2O <=> Citalopram aldehyde + Methylamine + Hydrogen peroxide (R08347, EC 1.4.3.4). Catalysed by monoamine oxidase: 105079347, MAOB.
- Citalopram (USP/INN) => Citalopram aldehyde. Citalopram + Oxygen + H2O <=> Citalopram aldehyde + Dimethylamine + Hydrogen peroxide (R08346, EC 1.4.3.4). Catalysed by monoamine oxidase: 105079347, MAOB.

Name of this pathway: Drug metabolism - cytochrome P450 - Camelus bactrianus (Bactrian camel)
KEGG pathway cbai00982
Class: Metabolism > Xenobiotics biodegradation and metabolism
